Organism: Kribbella jejuensis. Proteins placed by automatic annotation (unreviewed entries).

Member: glutamate--cysteine ligase (EC 6.3.2.2). Genes: egtA (FB475_1122, A0A542ENT0)
  L-cysteine + L-glutamate + ATP = gamma-L-glutamyl-L-cysteine + ADP + phosphate + H(+) [RHEA:13285]
Member: L-histidine N(alpha)-methyltransferase (EC 2.1.1.44). Genes: egtD (FB475_1119, A0A542ENT7)
  L-histidine + 3 S-adenosyl-L-methionine = hercynine + 3 S-adenosyl-L-homocysteine + 3 H(+) [RHEA:38471]
Member: gamma-glutamyl hercynylcysteine S-oxide synthase (EC 1.14.99.50). Genes: egtB (FB475_1121, A0A542ENT3)
  gamma-L-glutamyl-L-cysteine + hercynine + O2 = gamma-L-glutamyl-hercynylcysteine S-oxide + H2O [RHEA:42672]
Member: gamma-glutamyl hercynylcysteine S-oxide hydrolase (EC 3.5.1.118). Genes: egtC (FB475_1120, A0A542ENW0)
  gamma-L-glutamyl-hercynylcysteine S-oxide + H2O = S-(hercyn-2-yl)-L-cysteine S-oxide + L-glutamate [RHEA:42684]

Pathway: ergothioneine biosynthesis (amino-acid biosynthesis) in Kribbella jejuensis.
